A KEGG organism pathway
Organism: Flavobacterium anhuiense (Prokaryotes > Bacteria > Bacteroidota > Flavobacterium)
Genes are placed on KEGG's reference pathway by orthology. The organism may not use every step.

## Interactions and regulation (reference wiring, genes placed by orthology)
- Key: -> activation, -| inhibition, => induced expression, =| repressed expression, --- binding, -+- dissociation, ..> indirect effect, -/- lost interaction, ... state change.
- Lipopolysaccharide is linked to the complex of tagH + kpsM (relation type not given)
- Molybdate is linked to ylmA (relation type not given)
- Lipoprotein is linked to the complex of lolD + lolE_1/lolE_2 (relation type not given)
- Lipopolysaccharide is linked to the complex of lptB_1 + lptG + BB050_00533 [lptF] (relation type not given)
- L-Valine/L-Leucine/L-Isoleucine is linked to BB050_03589 [livK] (relation type not given)
- D-Methionine is linked to the complex of metN_2 + metI + metQ (relation type not given)
- Phospholipid is linked to the complex of metN_1/tcyN + mlaE_1/mlaE_2 + BB050_03006 [mlaD] (relation type not given)

## Genes
- ylmA (BB050_00027): putative ABC transporter ATP-binding protein YlmA [K05776]
- BB050_03006: mce related protein [K02067]
- mlaE_1 (BB050_02073): putative phospholipid ABC transporter permease protein MlaE [K02066]
- mlaE_2 (BB050_03173): putative phospholipid ABC transporter permease protein MlaE [K02066]
- metN_1 (BB050_02072): Methionine import ATP-binding protein MetN [K02065]
- tcyN (BB050_03172): L-cystine import ATP-binding protein TcyN [K02065]
- BB050_03589: hypothetical protein [K01999]
- metQ (BB050_02759): D-methionine-binding lipoprotein MetQ precursor [K02073]
- metI (BB050_02758): D-methionine transport system permease protein MetI [K02072]
- metN_2 (BB050_02757): Methionine import ATP-binding protein MetN [K02071]
- kpsM (BB050_02190): Polysialic acid transport protein KpsM [K09690]
- tagH (BB050_02191): Teichoic acids export ATP-binding protein TagH [K09691; EC 7.5.2.14]
- lolE_1 (BB050_01539): Lipoprotein-releasing system transmembrane protein LolE [K09808]
- lolE_2 (BB050_02044): Lipoprotein-releasing system transmembrane protein LolE [K09808]
- lolD (BB050_00192): Lipoprotein-releasing system ATP-binding protein LolD [K09810; EC 7.6.2.-]
- BB050_00533: putative permease YjgP/YjgQ family protein [K07091]
- lptG (BB050_02461): Lipopolysaccharide export system permease protein LptG [K11720]
- lptB_1 (BB050_02230): Lipopolysaccharide export system ATP-binding protein LptB [K06861; EC 7.5.2.5]
- BB050_03584: ABC-2 family transporter protein [K19341]
- lptB_2 (BB050_03583): Lipopolysaccharide export system ATP-binding protein LptB [K19340]
- ftsX (BB050_01952): Cell division protein FtsX [K09811]
- ftsE (BB050_00396): Cell division ATP-binding protein FtsE [K09812]
- BB050_02391: Putative multidrug export ATP-binding/permease protein [K11085; EC 7.5.2.6]
- yheI (BB050_00444): putative multidrug resistance ABC transporter ATP-binding/permease protein YheI [K18889]
- BB050_02924: Putative multidrug export ATP-binding/permease protein [K18890]
- lagD_2 (BB050_01437): Lactococcin-G-processing and transport ATP-binding protein LagD [K20344]

This pathway is ABC transporters - Flavobacterium anhuiense.
KEGG pathway fjg02010
Class: Environmental Information Processing > Membrane transport
